Organism: Physcomitrium patens
Source: MapMan bin assignment (PLAZA 5.0)

Outer ring (11):
- LOC112289117 (nuclear pore complex protein NUP160)
- LOC112278008 (nuclear pore complex protein NUP96)
- LOC112283179 (nuclear pore complex protein NUP43)
- LOC112288219 (aladin)
- LOC112276920 (E3 ubiquitin-protein ligase HOS1)
- LOC112274272 (nuclear pore complex protein NUP133)
- LOC112292977 (nuclear pore complex protein NUP85)
- LOC112287975 (E3 ubiquitin-protein ligase HOS1)
- LOC112295459 (protein RAE1)
- LOC112282122 (protein SEH1)
- LOC112285724 (nuclear pore complex protein NUP107)

Inner ring (8):
- LOC112282444 (uncharacterized LOC112282444)
- LOC112285760 (nuclear pore complex protein NUP155)
- LOC112274802 (uncharacterized LOC112274802)
- LOC112273604 (uncharacterized LOC112273604)
- Pp3c3_36410
- LOC112281496 (nuclear pore complex protein NUP205)
- LOC112276019 (uncharacterized LOC112276019)
- LOC112274121 (uncharacterized LOC112274121)

Linker subcomplex (2):
LOC112283147, LOC112284039

Transmembrane ring (2):
LOC112275910 LOC112278345

Basket (2):
LOC112285301 Pp3c3_6080

Central subcomplex (11):
- LOC112276728 (nuclear pore complex protein NUP58)
- LOC112278008 (nuclear pore complex protein NUP96)
- LOC112280021 (nuclear pore complex protein NUP98A)
- LOC112282449 (nuclear pore complex protein NUP35)
- LOC112283795 (nuclear pore complex protein NUP35)
- LOC112290942 (nuclear pore complex protein NUP54)
- LOC112292494 (uncharacterized LOC112292494)
- Pp3c10_15930
- Pp3c10_15937
- Pp3c1_40780
- Pp3c26_7680

Cytoplasmic filaments (2):
- LOC112290479 (nuclear pore complex protein NUP214)
- LOC112284751 (zinc finger CCCH domain-containing protein 46)

MapMan bin: Protein translocation > nucleus > nucleocytoplasmic transport > nuclear pore complex (NPC)
Identifier: 23.5.1.1
Parent bin: Protein translocation > nucleus > nucleocytoplasmic transport
Child terms with annotated genes: Protein translocation > nucleus > nucleocytoplasmic transport > nuclear pore complex (NPC) > outer ring (11); Protein translocation > nucleus > nucleocytoplasmic transport > nuclear pore complex (NPC) > inner ring (8); Protein translocation > nucleus > nucleocytoplasmic transport > nuclear pore complex (NPC) > linker subcomplex (2); Protein translocation > nucleus > nucleocytoplasmic transport > nuclear pore complex (NPC) > transmembrane ring (2); Protein translocation > nucleus > nucleocytoplasmic transport > nuclear pore complex (NPC) > nuclear basket (2); Protein translocation > nucleus > nucleocytoplasmic transport > nuclear pore complex (NPC) > central subcomplex (11); Protein translocation > nucleus > nucleocytoplasmic transport > nuclear pore complex (NPC) > cytoplasmic filaments (2)
